Purine salvage in Labilibaculum antarcticum SPP2

Genome GCF_002356295.1 (Bacteroidota); 4 of 5 orthologous groups present.

- DeoD, Purine-nucleoside phosphorylase (COG0813; EC 2.4.2.1): ALGA_RS11240 (WP_096429390.1, 238 aa)
  (1) a purine D-ribonucleoside + phosphate = a purine nucleobase + alpha-D-ribose 1-phosphate. (2) a purine 2'-deoxy-D-ribonucleoside + phosphate = a purine nucleobase + 2-deoxy-alpha-D-ribose 1-phosphate
- Apt, Adenine/guanine phosphoribosyltransferases (COG0503; EC 2.4.2.7): ALGA_RS11250 (WP_096433588.1, 176 aa)
  AMP + diphosphate = 5-phospho-alpha-D-ribose 1-diphosphate + adenine
- HptA, Hypoxanthine-guanine phosphoribosyltransferase (COG0634; EC 2.4.2.8): ALGA_RS06535 (WP_096428564.1, 180 aa)
  IMP + diphosphate = hypoxanthine + 5-phospho-alpha-D-ribose 1-diphosphate
- Hpt1, Hypoxanthine phosphoribosyltransferase (COG2236; EC  2.4.2.8;EC 2.4.2.22): ALGA_RS10825 (WP_096429318.1, 311 aa)
  IMP + diphosphate = hypoxanthine + 5-phospho-alpha-D-ribose 1-diphosphate; XMP + diphosphate = xanthine + 5-phospho-alpha-D-ribose 1-diphosphate
Not found in this genome: XapA (COG0005)
